Citrate cycle (TCA cycle) - Halarchaeum sp. CBA1220
KEGG pathway halr00020
Organism: Halarchaeum sp. CBA1220 (Prokaryotes > Archaea > Methanobacteriota > Halarchaeum)
Derived from the reference map by orthology, which does not show that the pathway is active here.
Class: Metabolism > Carbohydrate metabolism

The citrate cycle (TCA cycle, Krebs cycle) is an important aerobic pathway for the final steps of the oxidation of carbohydrates and fatty acids. The cycle starts with acetyl-CoA, the activated form of acetate, derived from glycolysis and pyruvate oxidation for carbohydrates and from beta oxidation of fatty acids. The two-carbon acetyl group in acetyl-CoA is transferred to the four-carbon compound of oxaloacetate to form the six-carbon compound of citrate. In a series of reactions two carbons in citrate are oxidized to CO2 and the reaction pathway supplies NADH for use in the oxidative phosphorylation and other metabolic processes. The pathway also supplies important precursor metabolites including 2-oxoglutarate. At the end of the cycle the remaining four-carbon part is transformed back to oxaloacetate. According to the genome sequence data, many organisms seem to lack genes for the full cycle, but contain genes for specific segments.

[Citrate cycle (TCA cycle, Krebs cycle) (module M00009, complete in this genome)]
1) Acetyl-CoA + Oxaloacetate <=> Citrate. Citrate + CoA <=> Acetyl-CoA + H2O + Oxaloacetate (R00351, EC 2.3.3.1, 2.3.3.5). Catalysed by citrate synthase: EFA46_002555.
2) Citrate <=> Isocitrate. Citrate <=> cis-Aconitate + H2O (R01325, EC 4.2.1.3). Catalysed by aconitate hydratase: EFA46_004685, EFA46_014395. Then: Isocitrate <=> cis-Aconitate + H2O (R01900, EC 4.2.1.3). Catalysed by aconitate hydratase: EFA46_004685, EFA46_014395. Alternatively: Citrate <=> Isocitrate (R01324, EC 4.2.1.3). Catalysed by aconitate hydratase: EFA46_004685, EFA46_014395.
3) Isocitrate => 2-Oxoglutarate. Isocitrate + NADP+ <=> Oxalosuccinate + NADPH + H+ (R01899, EC 1.1.1.42). Catalysed by isocitrate dehydrogenase: icd (EFA46_001905). Then: Oxalosuccinate <=> 2-Oxoglutarate + CO2 (R00268, EC 1.1.1.42). Catalysed by isocitrate dehydrogenase: icd. Alternatively: Isocitrate + NADP+ <=> 2-Oxoglutarate + CO2 + NADPH + H+ (R00267, EC 1.1.1.42). Catalysed by isocitrate dehydrogenase: icd.
4) 2-Oxoglutarate + Enzyme N6-(lipoyl)lysine => [Dihydrolipoyllysine-residue succinyltransferase] S-succinyldihydrolipoyllysine. Reaction R00621 then R03316 or R01700. No gene is listed for this step.
5) [Dihydrolipoyllysine-residue succinyltransferase] S-succinyldihydrolipoyllysine <=> Succinyl-CoA + Enzyme N6-(dihydrolipoyl)lysine. Reaction R02570. No gene is listed for this step.
6) Enzyme N6-(dihydrolipoyl)lysine <=> Enzyme N6-(lipoyl)lysine. Enzyme N6-(dihydrolipoyl)lysine + NAD+ <=> Enzyme N6-(lipoyl)lysine + NADH + H+ (R07618, EC 1.8.1.4). Catalysed by dihydrolipoyl dehydrogenase: lpdA (EFA46_003350).
Alternative to steps 4-5: 2-Oxoglutarate <=> Succinyl-CoA. 2 Reduced ferredoxin + Succinyl-CoA + CO2 + 2 H+ <=> 2 Oxidized ferredoxin + 2-Oxoglutarate + CoA (R01197, EC 1.2.7.11, 1.2.7.3). Catalysed by 2-oxoglutarate/2-oxoacid ferredoxin oxidoreductase subunit alpha: EFA46_006385; 2-oxoglutarate/2-oxoacid ferredoxin oxidoreductase subunit beta: EFA46_006380.
7) Succinyl-CoA <=> Succinate. ATP + Succinate + CoA <=> ADP + Orthophosphate + Succinyl-CoA (R00405, EC 6.2.1.5). Catalysed by succinyl-CoA synthetase alpha subunit: sucD (EFA46_000690); succinyl-CoA synthetase beta subunit: sucC (EFA46_000685).
8) Succinate <=> Fumarate. Quinone + Succinate <=> Hydroquinone + Fumarate (R02164, EC 1.3.5.1). Catalysed by succinate dehydrogenase flavoprotein subunit: EFA46_000425; succinate dehydrogenase iron-sulfur subunit: EFA46_000420; succinate dehydrogenase cytochrome b subunit: sdhC (EFA46_000410); succinate dehydrogenase membrane anchor subunit: EFA46_000415.
9) Fumarate <=> (S)-Malate. (S)-Malate <=> Fumarate + H2O (R01082, EC 4.2.1.2). Catalysed by fumarate hydratase, class II: EFA46_008885.
10) (S)-Malate <=> Oxaloacetate. (S)-Malate + NAD+ <=> Oxaloacetate + NADH + H+ (R00342, EC 1.1.1.37). Catalysed by malate dehydrogenase: EFA46_004060.

[Further reactions]
Pyruvate <=> Acetyl-CoA. 2 Reduced ferredoxin + Acetyl-CoA + CO2 + 2 H+ <=> 2 Oxidized ferredoxin + Pyruvate + CoA (R01196, EC 1.2.7.1, 1.2.7.11). Catalysed by pyruvate ferredoxin oxidoreductase alpha subunit: EFA46_008520; pyruvate ferredoxin oxidoreductase beta subunit: EFA46_008525; 2-oxoglutarate/2-oxoacid ferredoxin oxidoreductase subunit alpha: EFA46_006385; 2-oxoglutarate/2-oxoacid ferredoxin oxidoreductase subunit beta: EFA46_006380.
Oxaloacetate => Phosphoenolpyruvate. ATP + Oxaloacetate <=> ADP + Phosphoenolpyruvate + CO2 (R00341, EC 4.1.1.49). Catalysed by phosphoenolpyruvate carboxykinase (ATP): EFA46_012905.

[Compounds on the reference map, across all species]
Pyruvate; Acetyl-CoA; 2-Oxoglutarate; Oxaloacetate; Succinate; Thiamin diphosphate; Phosphoenolpyruvate; Succinyl-CoA; Fumarate; (S)-Malate; Citrate; Isocitrate; cis-Aconitate; 2-(alpha-Hydroxyethyl)thiamine diphosphate; Oxalosuccinate; 3-Carboxy-1-hydroxypropyl-ThPP; Enzyme N6-(lipoyl)lysine; Enzyme N6-(dihydrolipoyl)lysine; [Dihydrolipoyllysine-residue succinyltransferase] S-succinyldihydrolipoyllysine; [Dihydrolipoyllysine-residue acetyltransferase] S-acetyldihydrolipoyllysine

[Modules complete in this genome]
Citrate cycle, first carbon oxidation, oxaloacetate => 2-oxoglutarate (M00010)
Citrate cycle, second carbon oxidation, 2-oxoglutarate => oxaloacetate (M00011)
Gluconeogenesis, oxaloacetate => fructose-6P (M00003)
Citrate cycle (TCA cycle, Krebs cycle) (M00009)

[Related pathways]
Glycolysis / Gluconeogenesis; Ascorbate and aldarate metabolism; Fatty acid biosynthesis; Fatty acid degradation; Oxidative phosphorylation; Arginine biosynthesis; Alanine, aspartate and glutamate metabolism; Valine, leucine and isoleucine degradation; Tyrosine metabolism; D-Amino acid metabolism; Glyoxylate and dicarboxylate metabolism
